Pathway: Pyruvate metabolism - Schizosaccharomyces osmophilus (fission yeast)
KEGG pathway som00620
Organism: Schizosaccharomyces osmophilus (fission yeast) (Eukaryotes > Fungi > Ascomycetes > Schizosaccharomycetes)
Genes are placed on KEGG's reference pathway by orthology. The organism may not use every step.
Only part of this genome's gene assignments is listed here.
Class: Metabolism > Carbohydrate metabolism

Pyruvate oxidation, pyruvate => acetyl-CoA (module M00307, complete in this genome)
Step 1: Pyruvate + Thiamin diphosphate => 2-(alpha-Hydroxyethyl)thiamine diphosphate. Pyruvate + Thiamin diphosphate <=> 2-(alpha-Hydroxyethyl)thiamine diphosphate + CO2 (R00014, EC 1.2.4.1). Catalysed by pyruvate dehydrogenase E1 component subunit alpha: pda1 (SOMG_03973); pyruvate dehydrogenase E1 component subunit beta: pdb1 (SOMG_01076).
Step 2: 2-(alpha-Hydroxyethyl)thiamine diphosphate + Enzyme N6-(lipoyl)lysine <=> [Dihydrolipoyllysine-residue acetyltransferase] S-acetyldihydrolipoyllysine + Thiamin diphosphate (R03270, EC 1.2.4.1). Catalysed by pyruvate dehydrogenase E1 component subunit alpha: pda1; pyruvate dehydrogenase E1 component subunit beta: pdb1.
Step 3: [Dihydrolipoyllysine-residue acetyltransferase] S-acetyldihydrolipoyllysine <=> Acetyl-CoA + Enzyme N6-(dihydrolipoyl)lysine. Acetyl-CoA + Enzyme N6-(dihydrolipoyl)lysine <=> CoA + [Dihydrolipoyllysine-residue acetyltransferase] S-acetyldihydrolipoyllysine (R02569, EC 2.3.1.12). Catalysed by pyruvate dehydrogenase E2 component (dihydrolipoyllysine-residue acetyltransferase): lat1 (SOMG_04171).
Alternative to steps 1-3: Pyruvate => Acetyl-CoA. Pyruvate + CoA + NAD+ <=> Acetyl-CoA + CO2 + NADH + H+ (R00209, EC 1.2.1.104). Catalysed by pyruvate dehydrogenase E1 component subunit alpha: pda1; pyruvate dehydrogenase E1 component subunit beta: pdb1; dihydrolipoyl dehydrogenase: dld1 (SOMG_00349); pyruvate dehydrogenase E2 component (dihydrolipoyllysine-residue acetyltransferase): lat1.
Step 4: Enzyme N6-(dihydrolipoyl)lysine <=> Enzyme N6-(lipoyl)lysine. Enzyme N6-(dihydrolipoyl)lysine + NAD+ <=> Enzyme N6-(lipoyl)lysine + NADH + H+ (R07618, EC 1.8.1.4). Catalysed by dihydrolipoyl dehydrogenase: dld1.

Further reactions
Oxaloacetate <=> (S)-Malate. (S)-Malate + NAD+ <=> Oxaloacetate + NADH + H+ (R00342, EC 1.1.1.37). Catalysed by malate dehydrogenase: mdh1 (SOMG_04218).
Phosphoenolpyruvate => Pyruvate. ATP + Pyruvate <=> ADP + Phosphoenolpyruvate (R00200, EC 2.7.1.40). Catalysed by pyruvate kinase: pyk1 (SOMG_04586).
Acetyl-CoA => Acetate. Acetyl-CoA + H2O <=> CoA + Acetate (R00227, EC 3.1.2.1). Catalysed by acetyl-CoA hydrolase: SOMG_00227, ach1 (SOMG_03490).
Acetate <=> Acetyl adenylate. ATP + Acetate <=> Diphosphate + Acetyl adenylate (R00316, EC 6.2.1.1). Catalysed by acetyl-CoA synthetase: acs1 (SOMG_04753).
Acetyl adenylate <=> Acetyl-CoA. Acetyl adenylate + CoA <=> AMP + Acetyl-CoA (R00236, EC 6.2.1.1). Catalysed by acetyl-CoA synthetase: acs1.
Acetyl-CoA => Acetoacetyl-CoA. 2 Acetyl-CoA <=> CoA + Acetoacetyl-CoA (R00238, EC 2.3.1.9). Catalysed by acetyl-CoA C-acetyltransferase: erg10 (SOMG_00467).
Acetyl-CoA => (R)-2-Hydroxybutane-1,2,4-tricarboxylate. Acetyl-CoA + H2O + 2-Oxoglutarate <=> (R)-2-Hydroxybutane-1,2,4-tricarboxylate + CoA (R00271, EC 2.3.3.14). Catalysed by homocitrate synthase: lys4 (SOMG_00682).
Pyruvate => Oxaloacetate. ATP + Pyruvate + HCO3- <=> ADP + Orthophosphate + Oxaloacetate (R00344, EC 6.4.1.1). Catalysed by pyruvate carboxylase: pyr1 (SOMG_02210).
Acetyl-CoA => Malonyl-CoA. ATP + Acetyl-CoA + HCO3- <=> ADP + Orthophosphate + Malonyl-CoA (R00742, EC 6.4.1.2). Catalysed by acetyl-CoA carboxylase / biotin carboxylase 1: cut6 (SOMG_01864).
Acetyl-CoA => alpha-Isopropylmalate. alpha-Isopropylmalate + CoA <=> Acetyl-CoA + 3-Methyl-2-oxobutanoic acid + H2O (R01213, EC 2.3.3.13). Catalysed by 2-isopropylmalate synthase: leu3 (SOMG_01172).
Pyruvate => (R)-Lactate. Pyruvate + (R)-2-Hydroxyglutarate <=> (R)-Lactate + 2-Oxoglutarate (R11593, EC 1.1.99.40). Catalysed by (R)-2-hydroxyglutarate---pyruvate transhydrogenase: dld2 (SOMG_01473).
Phosphoenolpyruvate => Pyruvate. Nucleoside triphosphate + Pyruvate <=> NDP + Phosphoenolpyruvate (R02320, EC 2.7.1.40). Catalysed by pyruvate kinase: pyk1.
(S)-Malate <=> Fumarate. (S)-Malate <=> Fumarate + H2O (R01082, EC 4.2.1.2). Catalysed by fumarate hydratase, class II: fum1 (SOMG_04906).
Acetaldehyde <=> Acetate. Acetaldehyde + NAD+ + H2O <=> Acetate + NADH + H+ (R00710, EC 1.2.1.3). Catalysed by aldehyde dehydrogenase (NAD+): atd1 (SOMG_02873), atd2 (SOMG_05074).
Ethanol <=> Acetaldehyde. Ethanol + NAD+ <=> Acetaldehyde + NADH + H+ (R00754, EC 1.1.1.1). Catalysed by S-(hydroxymethyl)glutathione dehydrogenase / alcohol dehydrogenase: fmd1 (SOMG_03547); alcohol dehydrogenase, propanol-preferring: adh1 (SOMG_04776); alcohol dehydrogenase: adh4 (SOMG_03366).
(R)-S-Lactoylglutathione => (R)-Lactate. (R)-S-Lactoylglutathione + H2O <=> Glutathione + (R)-Lactate (R01736, EC 3.1.2.6). Catalysed by hydroxyacylglutathione hydrolase: glo2 (SOMG_02046).
Methylglyoxal => (R)-Lactate. (R)-Lactate <=> Methylglyoxal + H2O (R09796, EC 4.2.1.130). Catalysed by D-lactate dehydratase: SOMG_00241.
(R)-S-Lactoylglutathione <=> Methylglyoxal. (R)-S-Lactoylglutathione <=> Glutathione + Methylglyoxal (R02530, EC 4.4.1.5). Catalysed by lactoylglutathione lyase: glo1 (SOMG_03234).

Modules complete in this genome
Pyruvate oxidation, pyruvate => acetyl-CoA (M00307)
